One subsystem of EMBL GEMs Tangfeifania diversioriginum DSM 27063, a genome-scale metabolic model of Tangfeifania diversioriginum DSM 27063: 20 reactions and 17 genes.
The model file names no subsystems; reactions are grouped by the subsystem or pathway that their identifiers have in BiGG, VMH, KEGG or MetaCyc, so a group may be only a fragment of its pathway.

1. L-alanyl-gamma-glutamate epimerase, EC 5.1.1.20
   L-alanine-D-glutamate ⇌ L-alanine-L-glutamate  (cytosol)
   Genes: WP_073168816.1 or WP_073170168.1

2. L-alanyl-gamma-L-glutamate peptidase, EC 3.4.13.18
   L-alanine-L-glutamate + H2O → L-Alanine + L-Glutamate  (cytosol)
   Genes: WP_073170410.1

3. Murein D,D-endopeptidase (murein5px4p) (periplasm)
   H2O + Two disacharide linked murein units, pentapeptide crosslinked tetrapeptide (A2pm->D-ala) (middle of chain) → Two linked disacharide pentapeptide and tetrapeptide murein units (uncrosslinked, middle of chain)  (periplasm)
   Genes: WP_083578078.1

4. Murein D,D-endopeptidase (murein4px4px4p) (periplasm)
   H2O + Three disacharide linked murein units (tetrapeptide crosslinked tetrapeptide (A2pm->D-ala) & tetrapeptide corsslinked tetrapeptide (A2pm->D-ala)) (middle of chain) → Three disacharide linked murein units (tetrapeptide crosslinked tetrapeptide (A2pm->D-ala), one uncrosslinked tetrapaptide) (middle of chain)  (periplasm)
   Genes: WP_083578078.1

5. Murein lytic transglycosylase (murein4px4p4p) (periplasm)
   Three disacharide linked murein units (tetrapeptide crosslinked tetrapeptide (A2pm->D-ala), one uncrosslinked tetrapaptide) (middle of chain) → N-Acetyl-D-glucosamine(anhydrous)N-Acetylmuramyl-tetrapeptide + Two disacharide linked murein units, tetrapeptide corsslinked tetrapeptide (A2pm->D-ala) (middle of chain)  (periplasm)
   Genes: WP_073171293.1 or WP_073174077.1

6. GlcNAc-anhMurNAc tetrapeptide transport in via proton symport (periplasm)
   N-Acetyl-D-glucosamine(anhydrous)N-Acetylmuramyl-tetrapeptide [periplasm] + H+ [periplasm] → N-Acetyl-D-glucosamine(anhydrous)N-Acetylmuramyl-tetrapeptide [cytosol] + H+ [cytosol]
   Genes: WP_073171337.1

7. N-Acetyl-D-glucosamine(anhydrous)N-Acetylmuramyl-tetrapeptide L,D-carboxypeptidase
   N-Acetyl-D-glucosamine(anhydrous)N-Acetylmuramyl-tetrapeptide + H2O → D-Alanine + N-Acetyl-D-glucosamine(anhydrous)N-Acetylmuramyl-tripeptide  (cytosol)
   Genes: WP_073171862.1

8. N-Acetyl-D-glucosamine(anhydrous)N-Acetylmuramyl-tripeptide amidase
   N-Acetyl-D-glucosamine(anhydrous)N-Acetylmuramyl-tripeptide + H2O → L-alanine-D-glutamate-meso-2,6-diaminoheptanedioate + N-Acetyl-D-glucosamine(anhydrous)N-Acetylmuramic acid  (cytosol)

9. UDP-N-acetylmuramate:L-alanyl-gamma-D-glutamyl-meso-diaminopimelate ligase
   L-alanine-D-glutamate-meso-2,6-diaminoheptanedioate + ATP + UDP-N-acetylmuramate → ADP + H+ + Phosphate + UDP-N-acetylmuramoyl-L-alanyl-D-gamma-glutamyl-meso-2,6-diaminopimelate  (cytosol)

10. N-Acetyl-D-glucosamine(anhydrous)N-Acetylmuramyl beta -1,4-N-acetylglucosaminidase
   N-Acetyl-D-glucosamine(anhydrous)N-Acetylmuramic acid + H2O → N-Acetyl-D-glucosamine + 1,6-anhydrous-N-Acetylmuramate  (cytosol)

11. N-acetylglucosamine kinase, EC 2.7.1.59
   N-Acetyl-D-glucosamine + ATP → N-Acetyl-D-glucosamine 6-phosphate + ADP + H+  (cytosol)
   Genes: WP_083578106.1

12. 1,6-anhydrous-N-Acetylmuramate kinase
   1,6-anhydrous-N-Acetylmuramate + ATP + H2O → N-acetylmuramate 6-phosphate + ADP + H+  (cytosol)
   Genes: WP_073171697.1

13. Murein D,D-endopeptidase (murein4px4p) (periplasm)
   H2O + Two disacharide linked murein units, tetrapeptide corsslinked tetrapeptide (A2pm->D-ala) (middle of chain) → Two linked disacharide tetrapeptide murein units (uncrosslinked, middle of chain)  (periplasm)
   Genes: WP_083578078.1

14. Murein lytic transglycosylase (murein4p4p) (periplasm)
   Two linked disacharide tetrapeptide murein units (uncrosslinked, middle of chain) → 2 N-Acetyl-D-glucosamine(anhydrous)N-Acetylmuramyl-tetrapeptide  (periplasm)
   Genes: WP_073171293.1 or WP_073174077.1

15. Murein L,D-endopeptidase (murein5px3p) (periplasm)
   H2O + Two disacharide linked murein units, pentapeptide corsslinked tripeptide (A2pm->A2pm) (middle of chain) → Two linked disacharide pentapeptide and tripeptide murein units (uncrosslinked, middle of chain)  (periplasm)
   Genes: WP_073166588.1 or WP_073168320.1 or WP_073168421.1 or WP_073168950.1 or WP_073169068.1 or WP_073171326.1 or WP_073173340.1

16. Murein lytic transglycosylase (murein4p3p) (periplasm)
   Two linked disacharide tetrapeptide and tripeptide murein units (uncrosslinked, middle of chain) → N-Acetyl-D-glucosamine(anhydrous)N-Acetylmuramyl-tripeptide + N-Acetyl-D-glucosamine(anhydrous)N-Acetylmuramyl-tetrapeptide  (periplasm)
   Genes: WP_073171293.1 or WP_073174077.1

17. N-Acetyl-D-glucosamine(anhydrous)N-Acetylmuramyl-tripeptide amidase (periplasm)
   N-Acetyl-D-glucosamine(anhydrous)N-Acetylmuramyl-tripeptide + H2O → L-alanine-D-glutamate-meso-2,6-diaminoheptanedioate + N-Acetyl-D-glucosamine(anhydrous)N-Acetylmuramic acid  (periplasm)

18. GlcNAc-anhMurNAc transport in via proton symport (periplasm)
   N-Acetyl-D-glucosamine(anhydrous)N-Acetylmuramic acid [periplasm] + H+ [periplasm] → N-Acetyl-D-glucosamine(anhydrous)N-Acetylmuramic acid [cytosol] + H+ [cytosol]
   Genes: WP_073171337.1

19. GlcNAc-anhMurNAc tripeptide transport in via proton symport (periplasm)
   N-Acetyl-D-glucosamine(anhydrous)N-Acetylmuramyl-tripeptide [periplasm] + H+ [periplasm] → N-Acetyl-D-glucosamine(anhydrous)N-Acetylmuramyl-tripeptide [cytosol] + H+ [cytosol]
   Genes: WP_073171337.1

20. Murein lytic transglycosylase (murein3p3p) (periplasm)
   Two linked disacharide tripeptide murein units (uncrosslinked, middle of chain) → 2 N-Acetyl-D-glucosamine(anhydrous)N-Acetylmuramyl-tripeptide  (periplasm)
   Genes: WP_073171293.1 or WP_073174077.1

Subsystem: Murein Recycling